# Lysine biosynthesis - Prescottella defluvii
KEGG pathway pdef00300
Organism: Prescottella defluvii (Prokaryotes > Bacteria > Actinomycetota > Prescottella)
Derived from the reference map by orthology, which does not show that the pathway is active here.
Only part of this genome's gene assignments is listed here.
Class: Metabolism > Amino acid metabolism

Lysine biosynthesis, succinyl-DAP pathway, aspartate => lysine (module M00016, partly present)
1) L-Aspartate => 4-Phospho-L-aspartate. Reaction R00480.
2) 4-Phospho-L-aspartate => L-Aspartate 4-semialdehyde. L-Aspartate 4-semialdehyde + Orthophosphate + NADP+ <=> 4-Phospho-L-aspartate + NADPH + H+ (R02291, EC 1.2.1.11). Catalysed by aspartate-semialdehyde dehydrogenase: P9209_00620.
3) L-Aspartate 4-semialdehyde => (2S,4S)-4-Hydroxy-2,3,4,5-tetrahydrodipicolinate. L-Aspartate 4-semialdehyde + Pyruvate <=> (2S,4S)-4-Hydroxy-2,3,4,5-tetrahydrodipicolinate + H2O (R10147, EC 4.3.3.7). Catalysed by 4-hydroxy-tetrahydrodipicolinate synthase: P9209_04590.
4) (2S,4S)-4-Hydroxy-2,3,4,5-tetrahydrodipicolinate => 2,3,4,5-Tetrahydrodipicolinate. 2,3,4,5-Tetrahydrodipicolinate + NAD+ + H2O <=> (2S,4S)-4-Hydroxy-2,3,4,5-tetrahydrodipicolinate + NADH + H+ (R04198, EC 1.17.1.8). Catalysed by 4-hydroxy-tetrahydrodipicolinate reductase: dapB (P9209_21705). Alternatively: 2,3,4,5-Tetrahydrodipicolinate + NADP+ + H2O <=> (2S,4S)-4-Hydroxy-2,3,4,5-tetrahydrodipicolinate + NADPH + H+ (R04199, EC 1.17.1.8). Catalysed by 4-hydroxy-tetrahydrodipicolinate reductase: dapB.
5) 2,3,4,5-Tetrahydrodipicolinate => N-Succinyl-2-L-amino-6-oxoheptanedioate. Succinyl-CoA + 2,3,4,5-Tetrahydrodipicolinate + H2O <=> CoA + N-Succinyl-2-L-amino-6-oxoheptanedioate (R04365, EC 2.3.1.117). Catalysed by 2,3,4,5-tetrahydropyridine-2,6-dicarboxylate N-succinyltransferase: dapD (P9209_24805).
6) N-Succinyl-2-L-amino-6-oxoheptanedioate <=> N-Succinyl-LL-2,6-diaminoheptanedioate. N-Succinyl-LL-2,6-diaminoheptanedioate + 2-Oxoglutarate <=> N-Succinyl-2-L-amino-6-oxoheptanedioate + L-Glutamate (R04475, EC 2.6.1.17). Catalysed by acetylornithine/N-succinyldiaminopimelate aminotransferase: P9209_17845; N-succinyldiaminopimelate aminotransferase: P9209_27620.
7) N-Succinyl-LL-2,6-diaminoheptanedioate => LL-2,6-Diaminoheptanedioate. N-Succinyl-LL-2,6-diaminoheptanedioate + H2O <=> Succinate + LL-2,6-Diaminoheptanedioate (R02734, EC 3.5.1.18). Catalysed by succinyl-diaminopimelate desuccinylase: dapE (P9209_24800).
8) LL-2,6-Diaminoheptanedioate <=> meso-2,6-Diaminoheptanedioate. Reaction R02735.
9) meso-2,6-Diaminoheptanedioate => L-Lysine. Reaction R00451.
